# Toll-like receptor signaling pathway - Rhinolophus ferrumequinum (greater horseshoe bat)
KEGG pathway rfq04620
Organism: Rhinolophus ferrumequinum (greater horseshoe bat) (Eukaryotes > Animals > Mammals > Chiroptera)
The steps and any description are KEGG's general ones. This genome's genes are matched to them by orthology.
Class: Organismal Systems > Immune system

Specific families of pattern recognition receptors are responsible for detecting microbial pathogens and generating innate immune responses. Toll-like receptors (TLRs) are membrane-bound receptors identified as homologs of Toll in Drosophila. Mammalian TLRs are expressed on innate immune cells, such as macrophages and dendritic cells, and respond to the membrane components of Gram-positive or Gram-negative bacteria. Pathogen recognition by TLRs provokes rapid activation of innate immunity by inducing production of proinflammatory cytokines and upregulation of costimulatory molecules. TLR signaling pathways are separated into two groups: a MyD88-dependent pathway that leads to the production of proinflammatory cytokines with quick activation of NF-{kappa}B and MAPK, and a MyD88-independent pathway associated with the induction of IFN-beta and IFN-inducible genes, and maturation of dendritic cells with slow activation of NF-{kappa}B and MAPK.

[Interactions and regulation (reference wiring, genes placed by orthology)]
  TLR1 binds TLR2.
  TLR2 activates RAC1 and the complex of MYD88 + TOLLIP + TIRAP.
  RAC1 activates PIK3CD group (PIK3CD, PIK3CA, PIK3CB, PIK3R3, PIK3R1, PIK3R2).
  PIK3CD group indirectly activates AKT3/AKT2/AKT1.
  AKT3/AKT2/AKT1 indirectly activates NFKB1/RELA.
  NFKB1/RELA induces expression of TNF, IL1B, IL6, IL12A/IL12B, CXCL8/117022489 [IL8], CCL5, 117013724 [CCL3]/117014057 [CCL3] and 117014058 [CCL4]/117014059 [CCL4].
  LY96 binds TLR4.
  TLR4 activates MYD88 and TICAM2.
  TICAM2 activates TICAM1.
  TICAM1 activates TRAF3 and the complex of TRAF6 + RIPK1.
  The complex of TRAF6 + RIPK1 activates MAP3K7.
  MAP3K7 activates IKBKB, MAP2K3/MAP2K6/117018399 [MAP2K3] and MAP2K4/MAP2K7 by phosphorylation.
  IKBKB phosphorylates NFKBIA.
  NFKBIA inhibits NFKB1/RELA.
  MAP2K4/MAP2K7 phosphorylates MAPK8 group (MAPK8, MAPK10, MAPK9, 117026302 [JNK]).
  MAPK8 group phosphorylates FOS/JUN.
  FOS/JUN induces expression of TNF, IL1B, IL6, IL12A/IL12B, CXCL8/117022489 [IL8], CCL5, 117013724 [CCL3]/117014057 [CCL3] and 117014058 [CCL4]/117014059 [CCL4].
  MAP2K3/MAP2K6/117018399 [MAP2K3] phosphorylates MAPK13 group (MAPK13, MAPK11, MAPK12, MAPK14).
  MAPK13 group activates FOS/JUN.
  TRAF3 activates the complex of TBK1 + IKBKE.
  The complex of TBK1 + IKBKE activates IRF7 and IRF3 by phosphorylation.
  IRF7 induces expression of 117032089 [IFNA]/117032090 [IFNA] and IFNB1.
  IRF3 induces expression of CD40, CD80, CD86, IFNB1, CXCL10, CXCL11 and CXCL9.
  MYD88 activates the complex of IRAK1 + IRAK4 and FADD.
  FADD activates CASP8.
  The complex of IRAK1 + IRAK4 activates TRAF6.
  TRAF6 activates MAP3K7 and IRF5.
  IRF5 induces expression of TNF, IL1B, IL6, IL12A/IL12B, CXCL8/117022489 [IL8], CCL5, 117013724 [CCL3]/117014057 [CCL3], 117032089 [IFNA]/117032090 [IFNA] and IFNB1.
  IRF5 is linked to 117014058 [CCL4]/117014059 [CCL4] (relation type not given).
  TLR6 binds TLR2.
  CD14 activates TLR4.
  The complex of MYD88 + TIRAP activates TRAF6.
  TAB1 binds TAB2 and MAP3K7.
  The complex of IKBKB + CHUK + IKBKG activates NFKB1.
  TLR5 activates MYD88.
  RIPK1 inhibits TRAF6.
  MAP3K8 inhibits NFKB1.
  MAP3K8 phosphorylates MAP2K1/MAP2K2.
  MAP2K1/MAP2K2 phosphorylates MAPK1.
  MAPK1 activates FOS/JUN.
  117037242 [TLR9] activates MYD88.
  MYD88 activates IRAK1.
  TLR3 activates TICAM1.
  TLR7/TLR8 binds MYD88.
  IRAK4 binds TRAF6.
  IRAK4 activates IRAK1 by phosphorylation.
  IRAK1 activates IRF7 by phosphorylation.
  TRAF6 activates IRF7 by phosphorylation.
  SPP1 activates IRF7.
  CHUK phosphorylates IRF7.
  117032089 [IFNA]/117032090 [IFNA] activates IFNAR1/IFNAR2.
  IFNAR1/IFNAR2 activates JAK1 and TYK2.
  TYK2 activates the complex of IRF9 + STAT2 + STAT1.
  The complex of IRF9 + STAT2 + STAT1 induces expression of CXCL10 and CXCL11.
  JAK1 activates the complex of IRF9 + STAT2 + STAT1.
  IFNB1 activates IFNAR1/IFNAR2.
  STAT1 induces expression of CXCL9.

[Genes]
  TLR1 (117022265): toll-like receptor 1 [K05398]
  TLR2 (117037546): toll-like receptor 2 [K10159]
  TLR6 (117022264): toll-like receptor 6 [K10169]
  LBP (117016253): lipopolysaccharide-binding protein [K05399]
  CD14 (117016395): monocyte differentiation antigen CD14 [K04391]
  LY96 (117033604): lymphocyte antigen 96 isoform X1 [K05400]
  TLR3 (117021687): toll-like receptor 3 isoform X1 [K05401]
  TLR4 (117032253): toll-like receptor 4 [K10160]
  TLR5 (117018627): toll-like receptor 5 isoform X1 [K10168]
  TLR7 (117029119): toll-like receptor 7 [K05404]
  TLR8 (117026860): toll-like receptor 8 [K10170]
  CTSK (117014590): cathepsin K [K01371; EC 3.4.22.38]
  117037242: toll-like receptor 9 isoform X1 [K10161]
  RAC1 (117016447): ras-related C3 botulinum toxin substrate 1 [K04392]
  PIK3CD (117027443): phosphatidylinositol 4,5-bisphosphate 3-kinase catalytic subunit delta isoform isoform X1 [K00922; EC 2.7.1.153]
  PIK3CA (117035064): phosphatidylinositol 4,5-bisphosphate 3-kinase catalytic subunit alpha isoform [K00922; EC 2.7.1.153]
  PIK3CB (117037029): phosphatidylinositol 4,5-bisphosphate 3-kinase catalytic subunit beta isoform [K00922; EC 2.7.1.153]
  PIK3R3 (117027160): phosphoinositide-3-kinase regulatory subunit alpha/beta/delta [K02649]
  PIK3R1 (117024531): phosphatidylinositol 3-kinase regulatory subunit alpha isoform X1 [K02649]
  PIK3R2 (117038261): phosphatidylinositol 3-kinase regulatory subunit beta isoform X1 [K02649]
  AKT3 (117018458): RAC-gamma serine/threonine-protein kinase isoform X1 [K04456; EC 2.7.11.1]
  AKT2 (117035083): RAC-beta serine/threonine-protein kinase [K04456; EC 2.7.11.1]
  AKT1 (117023560): RAC-alpha serine/threonine-protein kinase isoform X1 [K04456; EC 2.7.11.1]
  TOLLIP (117030469): toll-interacting protein [K05402]
  MYD88 (117036629): myeloid differentiation primary response protein MyD88 isoform X1 [K04729]
  TIRAP (117017715): toll/interleukin-1 receptor domain-containing adapter protein isoform X1 [K05403]
  FADD (117030152): FAS-associated death domain protein [K02373]
  CASP8 (117025976): caspase-8 [K04398; EC 3.4.22.61]
  IRAK4 (117028994): interleukin-1 receptor-associated kinase 4 [K04733; EC 2.7.11.1]
  IRAK1 (117026337): interleukin-1 receptor-associated kinase 1 isoform X1 [K04730; EC 2.7.11.1]
  TRAF6 (117030261): TNF receptor-associated factor 6 [K03175; EC 2.3.2.27]
  TAB1 (117029047): TGF-beta-activated kinase 1 and MAP3K7-binding protein 1 isoform X1 [K04403]
  TAB2 (117020204): TGF-beta-activated kinase 1 and MAP3K7-binding protein 2 [K04404]
  MAP3K7 (117020162): mitogen-activated protein kinase kinase kinase 7 isoform X1 [K04427; EC 2.7.11.25]
  IKBKG (117020791): NF-kappa-B essential modulator isoform X1 [K07210]
  CHUK (117036177): inhibitor of nuclear factor kappa-B kinase subunit alpha isoform X1 [K04467; EC 2.7.11.10]
  IKBKB (117021384): inhibitor of nuclear factor kappa-B kinase subunit beta isoform X1 [K07209; EC 2.7.11.10]
  NFKBIA (117024116): NF-kappa-B inhibitor alpha [K04734]
  NFKB1 (117022439): nuclear factor NF-kappa-B p105 subunit isoform X1 [K02580]
  RELA (117030742): transcription factor p65 isoform X1 [K04735]
  MAP3K8 (117022645): mitogen-activated protein kinase kinase kinase 8 [K04415; EC 2.7.11.25]
  MAP2K1 (117022968): dual specificity mitogen-activated protein kinase kinase 1 [K04368; EC 2.7.12.2]
  MAP2K2 (117037633): dual specificity mitogen-activated protein kinase kinase 2 [K04369; EC 2.7.12.2]
  MAPK1 (117017296): mitogen-activated protein kinase 1 [K04371; EC 2.7.11.24]
  117018399: dual specificity mitogen-activated protein kinase kinase 3 [K04432; EC 2.7.12.2]
  MAP2K3 (117013305): dual specificity mitogen-activated protein kinase kinase 3 isoform X1 [K04432; EC 2.7.12.2]
  MAP2K6 (117013904): dual specificity mitogen-activated protein kinase kinase 6 isoform X1 [K04433; EC 2.7.12.2]
  MAP2K4 (117013460): dual specificity mitogen-activated protein kinase kinase 4 isoform X1 [K04430; EC 2.7.12.2]
  MAP2K7 (117037761): dual specificity mitogen-activated protein kinase kinase 7 isoform X1 [K04431; EC 2.7.12.2]
  MAPK13 (117020595): mitogen-activated protein kinase 13 [K04441; EC 2.7.11.24]
  MAPK11 (117029085): mitogen-activated protein kinase 11 isoform X1 [K04441; EC 2.7.11.24]
  MAPK12 (117029232): mitogen-activated protein kinase 12 isoform X1 [K04441; EC 2.7.11.24]
  MAPK14 (117016461): mitogen-activated protein kinase 14 isoform X1 [K04441; EC 2.7.11.24]
  117026302: mitogen-activated protein kinase 8-like [K04440; EC 2.7.11.24]
  MAPK8 (117035933): mitogen-activated protein kinase 8 isoform X1 [K04440; EC 2.7.11.24]
  MAPK10 (117022220): mitogen-activated protein kinase 10 isoform X1 [K04440; EC 2.7.11.24]
  MAPK9 (117016634): mitogen-activated protein kinase 9 isoform X1 [K04440; EC 2.7.11.24]
  JUN (117027175): transcription factor AP-1 [K04448]
  FOS (117024158): proto-oncogene c-Fos [K04379]
  TNF (117020338): tumor necrosis factor [K03156]
  IL1B (117019267): interleukin-1 beta [K04519]
  IL6 (117012414): interleukin-6 [K05405]
  IL12A (117036506): interleukin-12 subunit alpha [K05406]
  IL12B (117016848): interleukin-12 subunit beta [K05425]
  CXCL8 (117022358): interleukin-8 [K10030]
  117022489: C-X-C motif chemokine 15-like [K10030]
  CCL5 (117013570): C-C motif chemokine 5 [K12499]
  117013724: C-C motif chemokine 3-like [K05408]
  117014057: C-C motif chemokine 3-like [K05408]
  117014058: C-C motif chemokine 4-like [K12964]
  117014059: C-C motif chemokine 4 [K12964]
  TICAM2 (117024760): TIR domain-containing adapter molecule 2-like [K05409]
  TICAM1 (117037587): TIR domain-containing adapter molecule 1 [K05842]
  RIPK1 (117027041): receptor-interacting serine/threonine-protein kinase 1 [K02861; EC 2.7.11.1]
  IRF5 (117018334): interferon regulatory factor 5 isoform X1 [K09446]
  IRF7 (117030454): interferon regulatory factor 7 isoform X1 [K09447]
  SPP1 (117021999): osteopontin isoform X1 [K06250]
  IKBKE (117014466): inhibitor of nuclear factor kappa-B kinase subunit epsilon isoform X1 [K07211; EC 2.7.11.10]
  TBK1 (117028150): serine/threonine-protein kinase TBK1 isoform X1 [K05410; EC 2.7.11.10]
  TRAF3 (117023550): TNF receptor-associated factor 3 isoform X1 [K03174]
  IRF3 (117035039): interferon regulatory factor 3 isoform X1 [K05411]
  CD40 (117015694): tumor necrosis factor receptor superfamily member 5 [K03160]
  CD80 (117038730): LOW QUALITY PROTEIN: T-lymphocyte activation antigen CD80 [K05412]
  CD86 (117035518): T-lymphocyte activation antigen CD86 isoform X1 [K05413]
  117032089: interferon alpha-4-like [K05414]
  117032090: interferon alpha-4-like [K05414]
  IFNB1 (117032413): interferon beta [K05415]
  IFNAR1 (117035219): interferon alpha/beta receptor 1 isoform X1 [K05130]
  IFNAR2 (117036856): interferon alpha/beta receptor 2 [K05131]
  JAK1 (117026596): tyrosine-protein kinase JAK1 [K11217; EC 2.7.10.2]
  TYK2 (117038141): non-receptor tyrosine-protein kinase TYK2 isoform X1 [K11219; EC 2.7.10.2]
  STAT1 (117025725): signal transducer and activator of transcription 1-alpha/beta [K11220]
  STAT2 (117028885): signal transducer and activator of transcription 2 [K11221]
  IRF9 (117022771): interferon regulatory factor 9 isoform X1 [K04693]
  CXCL10 (117022232): C-X-C motif chemokine 10 [K12671]
  CXCL9 (117022231): LOW QUALITY PROTEIN: C-X-C motif chemokine 9 [K05416]
  CXCL11 (117022233): LOW QUALITY PROTEIN: C-X-C motif chemokine 11 [K12672]

[Related pathways]
  MAPK signaling pathway; Cytokine-cytokine receptor interaction; NF-kappa B signaling pathway; Ubiquitin mediated proteolysis; PI3K-Akt signaling pathway; Apoptosis; Complement and coagulation cascades; JAK-STAT signaling pathway
